Target: Sesn1
Organism: Mus musculus (translated from human by orthology)
Evidence: text mining, prediction, high-throughput screens or automatic expansion of pathway diagrams; not curated as such by hand
Identifier: P58006
Protein name: Sestrin-1

Text-mined or predicted regulation:
1. Transcription factors without a cited paper, each regulates transcription of Sesn1: Arid2, E2f1, Kmt2a, Nrf1, Zfx, Zhx2 [ReMap, DoRothEA confidence D]; Cebpa, Ctcf, Ets1, Fos, Foxa1, Gata3, Hnf4a, Mitf, Runx1, Spi1, Stat1, Tal1 [PAZAR, DoRothEA confidence D]